Organism: Vanilla planifolia
Source: MapMan bin assignment (PLAZA 5.0)

Genes assigned to this bin (2):
- HPP92_022080
- HPP92_025821

MapMan bin: Coenzyme metabolism > thiamine pyrophosphate biosynthesis > hydroxymethylpyrimidine diphosphate biosynthesis > thiamine monophosphate phosphatase (Th2)
Identifier: 7.2.1.3
Parent bin: Coenzyme metabolism > thiamine pyrophosphate biosynthesis > hydroxymethylpyrimidine diphosphate biosynthesis
